Organism: Arabidopsis thaliana
Source: MapMan bin assignment (MapMan store resource 532)

Genes assigned to this bin (3):
- AT1G22410 (Class-II DAHP synthetase family protein)
- DHS1 (3-deoxy-D-arabino-heptulosonate 7-phosphate synthase 1)
- DHS2 (3-deoxy-d-arabino-heptulosonate 7-phosphate synthase)

MapMan bin: Amino acid metabolism > shikimate group amino acid biosynthesis > shikimate pathway > 3-deoxy-D-arabino-heptulosonate 7-phosphate (DAHP) synthase
Identifier: 4.5.1.1
Parent bin: Amino acid metabolism > shikimate group amino acid biosynthesis > shikimate pathway
